Isopentenyl diphosphate biosynthesis via DXP pathway in Ramlibacter henchirensis

Class: Isoprenoid biosynthesis. Proteins placed by automatic annotation (unreviewed entries).

Sub-pathway: isopentenyl diphosphate from 1-deoxy-D-xylulose 5-phosphate
Step 1 of 6: 1-deoxy-D-xylulose-5-phosphate reductoisomerase (EC 1.1.1.267). Genes: dxr (EZ313_22615, A0A4Z0BKN5)
  2-C-methyl-D-erythritol 4-phosphate + NADP(+) = 1-deoxy-D-xylulose 5-phosphate + NADPH + H(+) [RHEA:13717]
Step 2 of 6: 2-C-methyl-D-erythritol 4-phosphate cytidylyltransferase (EC 2.7.7.60). Genes: ispD (EZ313_22740, A0A4Z0BKT4)
  2-C-methyl-D-erythritol 4-phosphate + CTP + H(+) = 4-CDP-2-C-methyl-D-erythritol + diphosphate [RHEA:13429]
Step 3 of 6: 4-(cytidine 5'-diphospho)-2-C-methyl-D-erythritol kinase (EC 2.7.1.148). Genes: ispE (EZ313_07130, A0A4Z0C4D0)
  4-CDP-2-C-methyl-D-erythritol + ATP = 4-CDP-2-C-methyl-D-erythritol 2-phosphate + ADP + H(+) [RHEA:18437]
Step 4 of 6: 2-C-methyl-D-erythritol 2,4-cyclodiphosphate synthase (EC 4.6.1.12). Genes: ispF (EZ313_22735, A0A4Z0BKQ5)
  4-CDP-2-C-methyl-D-erythritol 2-phosphate = 2-C-methyl-D-erythritol 2,4-cyclic diphosphate + CMP [RHEA:23864]
Step 5 of 6: (E)-4-hydroxy-3-methylbut-2-enyl-diphosphate synthase (flavodoxin) (EC 1.17.7.3). Genes: ispG (EZ313_20030, A0A4Z0BR62)
  (2E)-4-hydroxy-3-methylbut-2-enyl diphosphate + oxidized [flavodoxin] + H2O + 2 H(+) = 2-C-methyl-D-erythritol 2,4-cyclic diphosphate + reduced [flavodoxin] [RHEA:43604]
Step 6 of 6: 4-hydroxy-3-methylbut-2-enyl diphosphate reductase (EC 1.17.7.4). Genes: ispH (EZ313_00790, A0A4Z0C477)
  dimethylallyl diphosphate + 2 oxidized [2Fe-2S]-[ferredoxin] + H2O = (2E)-4-hydroxy-3-methylbut-2-enyl diphosphate + 2 reduced [2Fe-2S]-[ferredoxin] + 2 H(+) [RHEA:24825]
  isopentenyl diphosphate + 2 oxidized [2Fe-2S]-[ferredoxin] + H2O = (2E)-4-hydroxy-3-methylbut-2-enyl diphosphate + 2 reduced [2Fe-2S]-[ferredoxin] + 2 H(+) [RHEA:24488]
